UMP biosynthesis via de novo pathway in Salicibibacter cibi

Class: Pyrimidine metabolism. Proteins placed by automatic annotation (unreviewed entries).

Sub-pathway: (S)-dihydroorotate from bicarbonate
Step 1 of 3: carbamoyl-phosphate synthase (glutamine-hydrolyzing) (EC 6.3.5.5); glutaminase (EC 3.5.1.2). Genes: carA (HUG20_13720, A0A7T6ZCL1)
  hydrogencarbonate + L-glutamine + 2 ATP + H2O = carbamoyl phosphate + L-glutamate + 2 ADP + phosphate + 2 H(+) [RHEA:18633]
  L-glutamine + H2O = L-glutamate + NH4(+) [RHEA:15889]
Step 1 of 3: carbamoyl-phosphate synthase (glutamine-hydrolyzing) (EC 6.3.5.5); carbamoyl-phosphate synthase (ammonia) (EC 6.3.4.16). Genes: carB (HUG20_12245, A0A7T6ZCN4), carB (HUG20_13715, A0A7T6ZD52)
  hydrogencarbonate + L-glutamine + 2 ATP + H2O = carbamoyl phosphate + L-glutamate + 2 ADP + phosphate + 2 H(+) [RHEA:18633]
  hydrogencarbonate + NH4(+) + 2 ATP = carbamoyl phosphate + 2 ADP + phosphate + 2 H(+) [RHEA:18029]
Step 2 of 3: aspartate carbamoyltransferase (EC 2.1.3.2). Genes: pyrB (HUG20_12250, A0A7T6ZC36)
  carbamoyl phosphate + L-aspartate = N-carbamoyl-L-aspartate + phosphate + H(+) [RHEA:20013]

Sub-pathway: orotate from (S)-dihydroorotate (NAD(+) route)
Step 1 of 1: dihydroorotate dehydrogenase (NAD(+)) (EC 1.3.1.14). Genes: pyrD (HUG20_12230, A0A7T7CH89)
  (S)-dihydroorotate + NAD(+) = orotate + NADH + H(+) [RHEA:13513]
  (S)-dihydroorotate + A = orotate + AH2 [RHEA:18073]

Sub-pathway: UMP from orotate
Step 1 of 2: orotate phosphoribosyltransferase (EC 2.4.2.10). Genes: pyrE (HUG20_12220, A0A7T6ZC00)
  orotidine 5'-phosphate + diphosphate = orotate + 5-phospho-alpha-D-ribose 1-diphosphate [RHEA:10380]
Step 2 of 2: orotidine-5'-phosphate decarboxylase (EC 4.1.1.23). Genes: pyrF (HUG20_12225, A0A7T6ZBR6)
  orotidine 5'-phosphate + H(+) = UMP + CO2 [RHEA:11596]

Not placed at a step:
Other members. Genes: pyrK (HUG20_12235, A0A7T6ZBS1)
